Transport in Nostoc sp. PCC 7120 = FACHB-418
Subsystem of KBase model GCF_000009705.1, a genome-scale metabolic model of Nostoc sp. PCC 7120 = FACHB-418. It holds 45 reactions and 62 genes.
The model file names no subsystems; reactions are grouped by the subsystem or pathway that their identifiers have in BiGG, VMH, KEGG or MetaCyc, so a group may be only a fragment of its pathway.

- H2O [cytosol] + ATP [cytosol] + Pb [cytosol] -> ADP [cytosol] + Phosphate [cytosol] + H+ [cytosol] + Pb [extracellular space]. Lead (Pb+2) ABC transporter, encoded by PCC7120DELTA_RS00600 and PCC7120DELTA_RS09950 and PCC7120DELTA_RS30575 and PCC7120DELTA_RS00660 and PCC7120DELTA_RS00465 and PCC7120DELTA_RS17555 and PCC7120DELTA_RS11825.
- H2O [cytosol] + ATP [cytosol] + L-alanylglycine [extracellular space] -> ADP [cytosol] + Phosphate [cytosol] + H+ [cytosol] + L-alanylglycine [cytosol]. oligopeptide-transporting ATPase (EC 3.6.3.23, 3.A.1.5.-), encoded by PCC7120DELTA_RS26615 and PCC7120DELTA_RS09595.
- H2O [cytosol] + ATP [cytosol] + ala-L-Thr-L [extracellular space] -> ADP [cytosol] + Phosphate [cytosol] + H+ [cytosol] + ala-L-Thr-L [cytosol]. Dipeptide transport via ABC system (ala-thr) (EC 3.A.1.5.-), encoded by PCC7120DELTA_RS26615 and PCC7120DELTA_RS09595.
- PPi [cytosol] + H+ [cytosol] -> PPi [extracellular space] + H+ [extracellular space]. phosphate ABC transporter permease protein, encoded by PCC7120DELTA_RS13520 and PCC7120DELTA_RS17230.
- H2O [cytosol] + ATP [cytosol] + ala-L-glu-L [extracellular space] -> ADP [cytosol] + Phosphate [cytosol] + H+ [cytosol] + ala-L-glu-L [cytosol]. Dipeptide transport via ABC system (ala-glu) (EC 3.A.1.5.-), encoded by PCC7120DELTA_RS26615 and PCC7120DELTA_RS09595.
- H2O [cytosol] + ATP [cytosol] + Cys-Gly [extracellular space] -> ADP [cytosol] + Phosphate [cytosol] + H+ [cytosol] + Cys-Gly [cytosol]. oligopeptide-transporting ATPase (EC 3.6.3.23, 3.A.1.5.-), encoded by PCC7120DELTA_RS26615 and PCC7120DELTA_RS09595.
- NH3 [extracellular space] <-> NH3 [cytosol]. Ammonia transport via diffusion, encoded by PCC7120DELTA_RS06815 and PCC7120DELTA_RS06810 and PCC7120DELTA_RS06820.
- H2O [cytosol] + ATP [cytosol] + Gly-Met [extracellular space] -> ADP [cytosol] + Phosphate [cytosol] + H+ [cytosol] + Gly-Met [cytosol]. oligopeptide-transporting ATPase (EC 3.6.3.23, 3.A.1.5.-), encoded by PCC7120DELTA_RS26615 and PCC7120DELTA_RS09595.
- 0.5 O2 [cytosol] + 2.5 H+ [cytosol] + Ubiquinol-8 [cytosol] -> H2O [cytosol] + 2.5 H+ [extracellular space] + Ubiquinone-8 [cytosol]. cytochrome oxidase bo3 (ubiquinol-8: 2.5 protons), encoded by (PCC7120DELTA_RS21830 and PCC7120DELTA_RS21835) or PCC7120DELTA_RS18445.
- H2O [cytosol] + ATP [cytosol] + ala-L-asp-L [extracellular space] -> ADP [cytosol] + Phosphate [cytosol] + H+ [cytosol] + ala-L-asp-L [cytosol]. oligopeptide-transporting ATPase (EC 3.6.3.23, 3.A.1.5.-), encoded by PCC7120DELTA_RS26615 and PCC7120DELTA_RS09595.
- H2O [cytosol] + ATP [cytosol] + Gly-Phe [extracellular space] -> ADP [cytosol] + Phosphate [cytosol] + H+ [cytosol] + Gly-Phe [cytosol]. Gly-Phe ABC transporters (EC 3.A.1.5.-), encoded by PCC7120DELTA_RS26615 and PCC7120DELTA_RS09595.
- H2O [cytosol] + ATP [cytosol] + Ferrichrome [extracellular space] -> ADP [cytosol] + Phosphate [cytosol] + H+ [cytosol] + Ferrichrome [cytosol]. ferrichrome transport via ABC system, encoded by PCC7120DELTA_RS03860 and PCC7120DELTA_RS03865 and PCC7120DELTA_RS03870.
- H2O [cytosol] + ATP [cytosol] + Gly-Cys [extracellular space] -> ADP [cytosol] + Phosphate [cytosol] + H+ [cytosol] + Gly-Cys [cytosol]. Gly-Cys ABC transporters (EC 3.A.1.5.-), encoded by PCC7120DELTA_RS26615 and PCC7120DELTA_RS09595.
- H2O [cytosol] + ATP [cytosol] + Gly-Gln [extracellular space] -> ADP [cytosol] + Phosphate [cytosol] + H+ [cytosol] + Gly-Gln [cytosol]. oligopeptide-transporting ATPase (EC 3.6.3.23, 3.A.1.5.-), encoded by PCC7120DELTA_RS26615 and PCC7120DELTA_RS09595.
- H2O [cytosol] + ATP [cytosol] + 2 Citrate [extracellular space] + fe3 [extracellular space] -> ADP [cytosol] + Phosphate [cytosol] + H+ [cytosol] + 2 Citrate [cytosol] + fe3 [cytosol]. iron (III) dicitrate transport via ABC system, encoded by PCC7120DELTA_RS14795 and PCC7120DELTA_RS13030 and PCC7120DELTA_RS12580 and PCC7120DELTA_RS26220 and PCC7120DELTA_RS12900 and PCC7120DELTA_RS12775 and PCC7120DELTA_RS14775 and PCC7120DELTA_RS12630 and PCC7120DELTA_RS14725 and PCC7120DELTA_RS12915 and PCC7120DELTA_RS12725.
- H2O [cytosol] + ATP [cytosol] + Vitamin B12r [extracellular space] -> ADP [cytosol] + Phosphate [cytosol] + H+ [cytosol] + Vitamin B12r [cytosol]. ATP phosphohydrolase (vitamin B12-importing) (EC 3.6.3.33), encoded by PCC7120DELTA_RS21870 and PCC7120DELTA_RS21880 and PCC7120DELTA_RS21875.
- Arsenate [cytosol] -> Arsenate [extracellular space]. Arsenate transporter, encoded by PCC7120DELTA_RS16925.
- Phosphate [cytosol] + H+ [cytosol] -> Phosphate [extracellular space] + H+ [extracellular space]. Inorganic phosphate transporter (EC 2.A.20.-.-), encoded by PCC7120DELTA_RS13520 and PCC7120DELTA_RS17230.
- Zn2+ [cytosol] + H+ [extracellular space] + K+ [extracellular space] <-> Zn2+ [extracellular space] + H+ [cytosol] + K+ [cytosol]. ZN2t4, encoded by PCC7120DELTA_RS00540 and PCC7120DELTA_RS15980.
- H2O [cytosol] + ATP [cytosol] + Gly-Tyr [extracellular space] -> ADP [cytosol] + Phosphate [cytosol] + H+ [cytosol] + Gly-Tyr [cytosol]. Gly-Try ABC transporters (EC 3.A.1.5.-), encoded by PCC7120DELTA_RS26615 and PCC7120DELTA_RS09595.
- H+ [cytosol] + Na+ [extracellular space] <-> H+ [extracellular space] + Na+ [cytosol]. Proton sodium antiport, encoded by (PCC7120DELTA_RS19395 and PCC7120DELTA_RS12035) or (PCC7120DELTA_RS19555 and PCC7120DELTA_RS24735 and PCC7120DELTA_RS05190 and PCC7120DELTA_RS12405 and PCC7120DELTA_RS08345) or (PCC7120DELTA_RS19555 and PCC7120DELTA_RS24735 and PCC7120DELTA_RS05190 and PCC7120DELTA_RS12405 and PCC7120DELTA_RS08345).
- Co2+ [cytosol] <-> Co2+ [extracellular space]. cobalt transport in/out via permease (no H+), encoded by PCC7120DELTA_RS22280.
- Cl- [cytosol] <-> Cl- [extracellular space]. chlorideion transport out via diffusion, encoded by PCC7120DELTA_RS12210 and PCC7120DELTA_RS26055.
- H2O [cytosol] + ATP [cytosol] + Ala-Leu [extracellular space] -> ADP [cytosol] + Phosphate [cytosol] + H+ [cytosol] + Ala-Leu [cytosol]. oligopeptide-transporting ATPase (EC 3.6.3.23, 3.A.1.5.-), encoded by PCC7120DELTA_RS26615 and PCC7120DELTA_RS09595.
- H+ [extracellular space] + K+ [extracellular space] + Cd2+ [cytosol] <-> H+ [cytosol] + K+ [cytosol] + Cd2+ [extracellular space]. cadminum transport out via antiport, encoded by PCC7120DELTA_RS00540 and PCC7120DELTA_RS15980.
- H2O [cytosol] + ATP [cytosol] + gly-asp-L [extracellular space] -> ADP [cytosol] + Phosphate [cytosol] + H+ [cytosol] + gly-asp-L [cytosol]. oligopeptide-transporting ATPase (EC 3.6.3.23), encoded by PCC7120DELTA_RS26615 and PCC7120DELTA_RS09595.
- H2O [cytosol] + ATP [cytosol] + Fe(III)dicitrate [extracellular space] -> ADP [cytosol] + Phosphate [cytosol] + H+ [cytosol] + Fe(III)dicitrate [cytosol]. Fe(III)dicitrate-ABC transport (EC 3.6.3.34, 7.2.2.r), encoded by PCC7120DELTA_RS14795 and PCC7120DELTA_RS12580 and PCC7120DELTA_RS13030 and PCC7120DELTA_RS26220 and PCC7120DELTA_RS12900 and PCC7120DELTA_RS12775 and PCC7120DELTA_RS14775 and PCC7120DELTA_RS12630 and PCC7120DELTA_RS14725 and PCC7120DELTA_RS12915 and PCC7120DELTA_RS12725.
- H2O [cytosol] + ATP [cytosol] + gly-pro-L [extracellular space] -> ADP [cytosol] + Phosphate [cytosol] + H+ [cytosol] + gly-pro-L [cytosol]. Dipeptide transport via ABC system (gly-pro-L) (EC 3.A.1.5.-), encoded by PCC7120DELTA_RS26615 and PCC7120DELTA_RS09595.
- Sulfate [extracellular space] + H+ [extracellular space] <-> Sulfate [cytosol] + H+ [cytosol]. sulfate transport in via proton symport (EC 2.A.53.-.-), encoded by PCC7120DELTA_RS09990 and PCC7120DELTA_RS09980 and PCC7120DELTA_RS08350.
- 0.5 O2 [cytosol] + 6 H+ [cytosol] + 2 Cytochrome c2+ [cytosol] <-> H2O [cytosol] + 4 H+ [extracellular space] + 2 Cytochrome c3+ [cytosol]. cytochrome-c oxidase (H+/e- = 2) (EC 1.9.3.1), encoded by PCC7120DELTA_RS14410 and PCC7120DELTA_RS06620 and PCC7120DELTA_RS06615 and PCC7120DELTA_RS06625 and PCC7120DELTA_RS14420 and PCC7120DELTA_RS15440 and PCC7120DELTA_RS15450 and PCC7120DELTA_RS15435 and PCC7120DELTA_RS14415.
- H2O [cytosol] + ATP [cytosol] + Gly-Leu [extracellular space] -> ADP [cytosol] + Phosphate [cytosol] + H+ [cytosol] + Gly-Leu [cytosol]. Gly-Leu ABC transporters (EC 3.A.1.5.-), encoded by PCC7120DELTA_RS26615 and PCC7120DELTA_RS09595.
- H2O [cytosol] + ATP [cytosol] + BIOT [extracellular space] -> ADP [cytosol] + Phosphate [cytosol] + H+ [cytosol] + BIOT [cytosol]. Biotin ABC transporter, encoded by PCC7120DELTA_RS24520.
- H2O [cytosol] + ATP [cytosol] + Mn2+ [extracellular space] -> ADP [cytosol] + Phosphate [cytosol] + Mn2+ [cytosol] + H+ [cytosol]. ABC-type manganese permease complex (EC 3.6.3.35, 3.A.1.15.-, 7.2.2.c), encoded by PCC7120DELTA_RS19600.
- O2 [extracellular space] <-> O2 [cytosol]. O2 transport via diffusion, no gene assigned.
- H2O [cytosol] + ATP [cytosol] + Vitamin B12 [extracellular space] -> ADP [cytosol] + Phosphate [cytosol] + H+ [cytosol] + Vitamin B12 [cytosol]. Vitamin ABC transport, encoded by PCC7120DELTA_RS21880 and PCC7120DELTA_RS21870 and PCC7120DELTA_RS21875.
- H2O [cytosol] + ATP [cytosol] + gly-glu-L [extracellular space] -> ADP [cytosol] + Phosphate [cytosol] + H+ [cytosol] + gly-glu-L [cytosol]. Dipeptide transport via ABC system (gly-glu), encoded by PCC7120DELTA_RS26615 and PCC7120DELTA_RS09595.
- H2O [cytosol] + ATP [cytosol] + Ala-Gln [extracellular space] -> ADP [cytosol] + Phosphate [cytosol] + H+ [cytosol] + Ala-Gln [cytosol]. oligopeptide-transporting ATPase (EC 3.6.3.23, 3.A.1.5.-), encoded by PCC7120DELTA_RS26615 and PCC7120DELTA_RS09595.
- H2O [cytosol] + ATP [cytosol] + met-L-ala-L [extracellular space] -> ADP [cytosol] + Phosphate [cytosol] + H+ [cytosol] + met-L-ala-L [cytosol]. Dipeptide transport via ABC system (met-ala) (EC 3.A.1.5.-), encoded by PCC7120DELTA_RS26615 and PCC7120DELTA_RS09595.
- H2O [cytosol] + ATP [cytosol] + gly-asn-L [extracellular space] -> ADP [cytosol] + Phosphate [cytosol] + H+ [cytosol] + gly-asn-L [cytosol]. Dipeptide transport via ABC system (gly-asn) (EC 3.A.1.5.-), encoded by PCC7120DELTA_RS26615 and PCC7120DELTA_RS09595.
- H2O [cytosol] + ATP [cytosol] + Ala-His [extracellular space] -> ADP [cytosol] + Phosphate [cytosol] + H+ [cytosol] + Ala-His [cytosol]. oligopeptide-transporting ATPase (EC 3.6.3.23, 3.A.1.5.-), encoded by PCC7120DELTA_RS26615 and PCC7120DELTA_RS09595.
- CO2 [extracellular space] <-> CO2 [cytosol]. CO2 transporter via diffusion, no gene assigned.
- H2O [cytosol] + ATP [cytosol] + Cu2+ [extracellular space] -> ADP [cytosol] + Phosphate [cytosol] + Cu2+ [cytosol] + H+ [cytosol]. Copper transport via ABC system, encoded by PCC7120DELTA_RS00600 and PCC7120DELTA_RS09950 and PCC7120DELTA_RS30575 and PCC7120DELTA_RS20625 and PCC7120DELTA_RS00660 and PCC7120DELTA_RS00465 and PCC7120DELTA_RS17555 and PCC7120DELTA_RS11825.
- H2O [cytosol] + ATP [cytosol] + Cu2+ [cytosol] -> ADP [cytosol] + Phosphate [cytosol] + Cu2+ [extracellular space] + H+ [cytosol]. Copper-transporting ATPase (EC 3.6.3.-, 3.6.3.4, 3.A.3.-.-), encoded by PCC7120DELTA_RS00600 and PCC7120DELTA_RS09950 and PCC7120DELTA_RS30575 and PCC7120DELTA_RS20625 and PCC7120DELTA_RS00660 and PCC7120DELTA_RS17555 and PCC7120DELTA_RS00465 and PCC7120DELTA_RS11825.
- H2O [cytosol] + ATP [cytosol] + Mg [extracellular space] -> ADP [cytosol] + Phosphate [cytosol] + H+ [cytosol] + Mg [cytosol]. Mg2+-importing ATPase (EC 3.6.3.2, 7.2.2.m), no gene assigned.
- Mg [cytosol] <-> Mg [extracellular space]. magnesium transport in/out via permease (no H+) (EC 1.A.35.-.-), encoded by PCC7120DELTA_RS22280.